CTP biosynthesis via salvage pathway in Darwinula stevensoni

Class: Pyrimidine metabolism. Proteins placed by automatic annotation (unreviewed entries).

Sub-pathway: CTP from cytidine
Step 1 of 3: uridine/cytidine kinase (EC 2.7.1.48). Genes: DSTB1V02_LOCUS4942 (A0A7R9A3P4)
  uridine + ATP = UMP + ADP + H(+) [RHEA:16825]
  cytidine + ATP = CMP + ADP + H(+) [RHEA:24674]
Step 1 of 3: uridine/cytidine kinase (EC 2.7.1.48). Genes: DSTB1V02_LOCUS1155 (A0A7R8X007)
  cytidine + ATP = CMP + ADP + H(+) [RHEA:24674]
  uridine + ATP = UMP + ADP + H(+) [RHEA:16825]
